Organism: Triticum turgidum
Source: MapMan bin assignment (PLAZA 5.0)

Genes assigned to this bin (6):
TRITD1Av1G212880, TRITD1Bv1G210850, TRITD3Av1G031430, TRITD3Av1G191470, TRITD3Bv1G037730, TRITD3Bv1G173990

MapMan bin: RNA biosynthesis > transcriptional regulation > bZIP  transcription factor superfamily > transcription factor (DOG)
Identifier: 15.5.4.2
Parent bin: RNA biosynthesis > transcriptional regulation > bZIP  transcription factor superfamily
